# Amino sugar and nucleotide sugar metabolism - Candidatus Xiphinematobacter sp. Idaho Grape
KEGG pathway xii00520
Organism: Candidatus Xiphinematobacter sp. Idaho Grape (Prokaryotes > Bacteria > Verrucomicrobiota > Xiphinematobacter)
Derived from the reference map by orthology, which does not show that the pathway is active here.
Class: Metabolism > Glycan biosynthesis and metabolism

[UDP-GlcA/GalA biosynthesis, UDP-Glc => UDP-GlcA => UDP-GalA (module M00999, complete in this genome)]
1) UDP-glucose => UDP-glucuronate. UDP-glucose + H2O + 2 NAD+ <=> UDP-glucuronate + 2 NADH + 2 H+ (R00286, EC 1.1.1.22). Catalysed by UDPglucose 6-dehydrogenase: tuaD (AMD24_00812).
2) UDP-glucuronate <=> UDP-D-galacturonate (R01385, EC 5.1.3.6). Catalysed by UDP-glucuronate 4-epimerase: galE_1 (AMD24_00603).

[UDP-MurNAc biosynthesis, Fru-6P => UDP-MurNAc (module M00995, partly present)]
1) D-Fructose 6-phosphate => D-Glucosamine 6-phosphate. L-Glutamine + D-Fructose 6-phosphate <=> L-Glutamate + D-Glucosamine 6-phosphate (R00768, EC 2.6.1.16). Catalysed by glutamine---fructose-6-phosphate transaminase (isomerizing): glmS (AMD24_00439).
2) D-Glucosamine 6-phosphate <=> alpha-D-Glucosamine 1-phosphate. alpha-D-Glucosamine 1-phosphate <=> D-Glucosamine 6-phosphate (R02060, EC 5.4.2.10). Catalysed by phosphoglucosamine mutase: glmM (AMD24_00023).
3) alpha-D-Glucosamine 1-phosphate => N-Acetyl-alpha-D-glucosamine 1-phosphate. Acetyl-CoA + alpha-D-Glucosamine 1-phosphate <=> CoA + N-Acetyl-alpha-D-glucosamine 1-phosphate (R05332, EC 2.3.1.157). Catalysed by glucosamine-1-phosphate N-acetyltransferase: glmU (AMD24_00564).
4) N-Acetyl-alpha-D-glucosamine 1-phosphate => UDP-N-acetyl-alpha-D-glucosamine. Reaction R00416. No gene is listed for this step.
5) UDP-N-acetyl-alpha-D-glucosamine => UDP-N-acetyl-3-(1-carboxyvinyl)-D-glucosamine. Phosphoenolpyruvate + UDP-N-acetyl-alpha-D-glucosamine <=> UDP-N-acetyl-3-(1-carboxyvinyl)-D-glucosamine + Orthophosphate (R00660, EC 2.5.1.7). Catalysed by UDP-N-acetylglucosamine 1-carboxyvinyltransferase: murA (AMD24_00211).
6) UDP-N-acetyl-3-(1-carboxyvinyl)-D-glucosamine => UDP-N-acetylmuramate. Reaction R03191 or R03192. No gene is listed for this step.

[UDP-Glc biosynthesis, Glc => UDP-Glc (module M00549, partly present)]
1) alpha-D-Glucose => alpha-D-Glucose 6-phosphate. ATP + alpha-D-Glucose <=> ADP + alpha-D-Glucose 6-phosphate (R01786, EC 2.7.1.2). Catalysed by glucokinase: glk (AMD24_00678).
2) alpha-D-Glucose 6-phosphate <=> D-Glucose 1-phosphate. D-Glucose 1-phosphate <=> alpha-D-Glucose 6-phosphate (R00959, EC 5.4.2.2). Catalysed by phosphoglucomutase: pgcA (AMD24_00394).
3) D-Glucose 1-phosphate <=> UDP-glucose. Reaction R00289. No gene is listed for this step.

[GDP-Man biosynthesis, Fru-6P => GDP-Man (module M01000, partly present)]
1) D-Fructose 6-phosphate <=> D-Mannose 6-phosphate. D-Mannose 6-phosphate <=> D-Fructose 6-phosphate (R00772, EC 5.3.1.8). Catalysed by mannose-6-phosphate isomerase: gmuF (AMD24_00221).
2) D-Mannose 6-phosphate <=> D-Mannose 1-phosphate. Reaction R01818. No gene is listed for this step.
3) D-Mannose 1-phosphate <=> GDP-mannose. GTP + D-Mannose 1-phosphate <=> Diphosphate + GDP-mannose (R00885, EC 2.7.7.13). Catalysed by mannose-1-phosphate guanylyltransferase: rfbM (AMD24_00376).

[Further reactions]
- alpha-D-Glucose 6-phosphate <=> beta-D-Fructose 6-phosphate (R02740, EC 5.3.1.9). Catalysed by glucose-6-phosphate isomerase: pgi (AMD24_00480).
- alpha-D-Glucose 6-phosphate <=> D-Fructose 6-phosphate (R13199, EC 5.3.1.9). Catalysed by glucose-6-phosphate isomerase: pgi.
- D-Glucose 1-phosphate <=> ADP-glucose. ATP + D-Glucose 1-phosphate <=> Diphosphate + ADP-glucose (R00948, EC 2.7.7.27). Catalysed by glucose-1-phosphate adenylyltransferase: glgC (AMD24_00440).

[Modules complete in this genome]
- UDP-GlcA/GalA biosynthesis, UDP-Glc => UDP-GlcA => UDP-GalA (M00999)
